MapMan bin: Carbohydrate metabolism > sucrose metabolism > biosynthesis > cytosolic phosphoglucose isomerase
Species: Dioscorea dumetorum
Database: MapMan bin assignment (PLAZA 5.0)
Identifier: 3.1.2.4
Parent bin: Carbohydrate metabolism > sucrose metabolism > biosynthesis

Genes assigned to this bin (3):
- DDU695G0014
- DDU722G0014
- DDU879G0585
